Gut microbiome atlas model msp_0739c: Folate biosynthesis
Organism: Prevotella timonensis (metagenomic species pangenome msp_0739c)
15 reactions.
The model file names no subsystems; reactions are grouped by the subsystem or pathway that their identifiers have in BiGG, VMH, KEGG or MetaCyc, so a group may be only a fragment of its pathway.

1. GTP 7,8-8,9-dihydrolase (rxn00302), EC 3.5.4.16
   H2O + GTP → Formamidopyrimidine nucleoside triphosphate  (cytosol)

2. Formamidopyrimidine nucleoside triphosphate 7,8-8,9-dihydrolase (rxn03419), EC 3.5.4.16
   H2O + Formamidopyrimidine nucleoside triphosphate ⇌ Formate + H+ + 2,5-Diaminopyrimidine nucleoside triphosphate  (cytosol)

3. GTP 7,8-8,9-dihydrolase (rxn03421), EC 3.5.4.16, 6.-.-.-
   2,5-Diaminopyrimidine nucleoside triphosphate ⇌ 2,5-Diamino-6-(5'-triphosphoryl-3',4'-trihydroxy-2'-oxopentyl)- amino-4-oxopyrimidine  (cytosol)

4. 2-Amino-4-hydroxy-6-(erythro-1,2,3-trihydroxypropyl) (rxn03174), EC 3.5.4.16
   2,5-Diamino-6-(5'-triphosphoryl-3',4'-trihydroxy-2'-oxopentyl)- amino-4-oxopyrimidine → H2O + 7,8-Dihydroneopterin 3'-triphosphate  (cytosol)

5. 2-Amino-4-hydroxy-6-(erythro-1,2,3-trihydroxypropyl) (rxn02986), EC 4.2.3.12
   7,8-Dihydroneopterin 3'-triphosphate ⇌ H+ + Triphosphate + 6-Pyruvoyltetrahydropterin  (cytosol)

6. 2-Amino-4-hydroxy-6-(erythro-1,2,3-trihydroxypropyl) (rxn03167), EC 3.1.3.1
   3 H2O + 7,8-Dihydroneopterin 3'-triphosphate → 3 Phosphate + 3 H+ + Dihydroneopterin  (cytosol)

7. 2-Amino-4-hydroxy-6-(D-erythro-1,2,3-trihydroxypropyl)-7,8- (rxn02504), EC 4.1.2.25
   Dihydroneopterin ⇌ Glycolaldehyde + 6-hydroxymethyl dihydropterin  (cytosol)

8. 2-Amino-4-hydroxy-6-hydroxymethyl-7,8-dihydropteridine:4- (rxn02200), EC 2.5.1.15
   ABEE + 6-hydroxymethyl dihydropterin → H2O + Dihydropteroate  (cytosol)

9. 7,8-dihydropteroate:L-glutamate ligase (ADP-forming) (rxn01603), EC 6.3.2.12, 6.3.2.17
   ATP + L-Glutamate + Dihydropteroate → ADP + Phosphate + H+ + Dihydrofolate  (cytosol)

10. ATP:2-amino-4-hydroxy-6-hydroxymethyl-7,8-dihydropteridine (rxn02503), EC 2.7.6.3
   ATP + 6-hydroxymethyl dihydropterin → AMP + 2-Amino-4-hydroxy-6-hydroxymethyl-7-8-dihydropteridinediphosphate  (cytosol)

11. 2-Amino-4-hydroxy-6-hydroxymethyl-7,8-dihydropteridine- (rxn02201), EC 2.5.1.15
   ABEE + 2-Amino-4-hydroxy-6-hydroxymethyl-7-8-dihydropteridinediphosphate → PPi + Dihydropteroate  (cytosol)

12. Tetrahydrofolate:L-glutamate gamma-ligase (ADP-forming) (rxn00689), EC 6.3.2.17
   ATP + L-Glutamate + Tetrahydrofolate → ADP + Phosphate + H+ + THF-L-glutamate  (cytosol)

13. NADH:6,7-dihydropteridine oxidoreductase (rxn01313), EC 1.5.1.34
   NADH + H+ + Dihydrobiopterin → NAD + Tetrahydrobiopterin  (cytosol)

14. NADPH:6,7-dihydropteridine oxidoreductase (rxn01314), EC 1.5.1.34
   NADPH + H+ + Dihydrobiopterin → NADP + Tetrahydrobiopterin  (cytosol)

15. 4-amino-4-deoxychorismate pyruvate-lyase (rxn03841), EC 4.1.3.38
   ADC → Pyruvate + H+ + ABEE  (cytosol)